Protein translocation > peroxisome > PEX19 insertion system > membrane anchor component PEX3
Oryza sativa ssp. indica, MapMan bin assignment (PLAZA 5.0)

Identifier: 23.4.2.2
Parent bin: Protein translocation > peroxisome > PEX19 insertion system

Genes assigned to this bin (1):
- OsR498G0917083100.01
